Carbohydrate-active enzymes of one genome, by CAZy family (locus or protein name [GenBank protein]).
Glycoside Hydrolases (GH) in 54 proteins; GlycosylTransferases (GT) in 28 proteins; Polysaccharide Lyases (PL) in 8 proteins; Carbohydrate Esterases (CE) in 3 proteins; Auxiliary Activitys (AA) in 2 proteins; Carbohydrate-Binding Modules (CBM) in 20 proteins

GH1
  AB6D20_008875 [XNT03879.1]
  AB6D20_021050 [XNT05462.1]
  AB6D20_021585 [XNT05565.1]
  AB6D20_008880 [XNT03880.1]
GH2
  AB6D20_005665 (EbgA) [XNT03285.1]
  AB6D20_005635 [XNT03280.1]
GH3
  AB6D20_004750 [XNT03924.1]
  AB6D20_012850 [XNT01403.1]
  AB6D20_012850 [XNT01403.1]
  AB6D20_016845 (NagZ) [XNT02124.1]
GH4
  AB6D20_021360 [XNT05521.1]
  AB6D20_014475 [XNT01714.1]
  AB6D20_014475 [XNT01714.1]
GH9
  AB6D20_005155 [XNT03192.1]
GH13
  AB6D20_024895 [XNT04444.1]
  AB6D20_022935 [XNT04095.1]
  AB6D20_020590 [XNT05376.1]
  AB6D20_020600 [XNT05378.1]
  AB6D20_005945 (TreC) [XNT03338.1]
  AB6D20_025305 [XNT04519.1]
  AB6D20_025305 [XNT04519.1]
  AB6D20_001830 [XNT02629.1]
GH18+CBM5
  AB6D20_021770 [XNT05600.1]
  AB6D20_021770 [XNT05600.1]
GH18+CBM5+CBM73
  AB6D20_011770 [XNT01205.1]
  AB6D20_011770 [XNT01205.1]
GH18+CBM73
  AB6D20_008935 [XNT03889.1]
GH20
  AB6D20_005145 [XNT03190.1]
  AB6D20_022580 [XNT04029.1]
  AB6D20_015495 [XNT01897.1]
GH23
  AB6D20_004275 (MltC) [XNT03038.1]
  AB6D20_016810 (SltY) [XNT02117.1]
  AB6D20_016020 (MltF) [XNT01977.1]
  AB6D20_008300 [XNT03774.1]
  AB6D20_008300 [XNT03774.1]
  AB6D20_016780 [XNT02111.1]
  AB6D20_016780 [XNT02111.1]
GH23+CBM50+CBM50+CBM50
  AB6D20_006165 [XNT03381.1]
GH24
  AB6D20_009295 [XNT00741.1]
  AB6D20_026070 [XNT04658.1]
GH36
  AB6D20_005600 [XNT03273.1]
GH38
  AB6D20_026795 (MngB) [XNT04795.1]
  AB6D20_022930 [XNT04094.1]
GH63
  AB6D20_005640 (YgjK) [XNT03281.1]
GH73
  AB6D20_015285 (FlgJ) [XNT01856.1]
GH77
  AB6D20_020460 (MalQ) [XNT05357.1]
GH94
  AB6D20_005140 [XNT03189.1]
  AB6D20_021575 [XNT05563.1]
  AB6D20_012880 [XNT01409.1]
GH102
  AB6D20_015930 (MltA) [XNT01963.1]
GH103
  AB6D20_006900 [XNT03518.1]
GH116
  AB6D20_021565 [XNT05561.1]
GH133
  AB6D20_020610 [XNT05380.1]
GHnc
  AB6D20_004910 [XNT03146.1]
  AB6D20_010870 [XNT01038.1]
  AB6D20_010870 [XNT01038.1]
GT1
  AB6D20_017610 [XNT02267.1]
GT2
  AB6D20_000665 [XNT02429.1]
  AB6D20_000675 [XNT02431.1]
  AB6D20_008350 [XNT03783.1]
  AB6D20_015425 [XNT01883.1]
  AB6D20_020890 [XNT05747.1]
  AB6D20_000955 [XNT02484.1]
  AB6D20_000960 [XNT02485.1]
  AB6D20_000960 [XNT02485.1]
  AB6D20_000835 [XNT02462.1]
  AB6D20_000835 [XNT02462.1]
  AB6D20_013350 [XNT01496.1]
  AB6D20_013350 [XNT01496.1]
  AB6D20_014550 [XNT01728.1]
GT4
  AB6D20_000680 [XNT02432.1]
  AB6D20_000850 [XNT02465.1]
  AB6D20_014555 [XNT01729.1]
  AB6D20_014555 [XNT01729.1]
GT5
  AB6D20_008060 (GlgA) [XNT03728.1]
GT9
  AB6D20_000950 [XNT03908.1]
  AB6D20_000905 (WaaF) [XNT02475.1]
GT19
  AB6D20_006120 (LpxB) [XNT03372.1]
GT25
  AB6D20_000900 [XNT02474.1]
  AB6D20_000900 [XNT02474.1]
GT28
  AB6D20_017280 (MurG) [XNT04004.1]
GT30
  AB6D20_000940 (WaaA) [XNT02482.1]
GT35
  AB6D20_020465 [XNT05358.1]
GT51
  AB6D20_005090 (MrcB) [XNT03179.1]
  AB6D20_003270 [XNT02868.1]
GT100
  AB6D20_000670 [XNT02430.1]
GT119
  AB6D20_017285 (FtsW) [XNT02205.1]
  AB6D20_015775 (RodA) [XNT01933.1]
GTnc
  AB6D20_027210 [XNT04864.1]
PL6
  AB6D20_009875 [XNT00845.1]
  AB6D20_009875 [XNT00845.1]
PL7
  AB6D20_016080 [XNT01989.1]
  AB6D20_009815 [XNT00833.1]
  AB6D20_026770 [XNT04791.1]
  AB6D20_026770 [XNT04791.1]
PL15
  AB6D20_009785 [XNT00829.1]
PL17
  AB6D20_009570 [XNT00790.1]
  AB6D20_009575 [XNT00791.1]
  AB6D20_009575 [XNT00791.1]
CE4
  AB6D20_022985 (PuuE) [XNT04104.1]
  AB6D20_022985 (PuuE) [XNT04104.1]
CE9
  AB6D20_006680 (NagA) [XNT03476.1]
  AB6D20_006680 (NagA) [XNT03476.1]
CE11
  AB6D20_017255 (LpxC) [XNT02201.1]
  AB6D20_017255 (LpxC) [XNT02201.1]
AA10+CBM5
  AB6D20_012045 [XNT01255.1]
AA10+CBM73
  AB6D20_024510 (GbpA) [XNT04373.1]
CBM5+GH18+CBM5
  AB6D20_026515 [XNT04744.1]
CBM5+GH19
  AB6D20_016385 [XNT02041.1]
CBM13
  AB6D20_001460 [XNT02575.1]
CBM32+PL7
  AB6D20_009805 [XNT00831.1]
CBM34+GH13
  AB6D20_007630 (MalZ) [XNT03650.1]
CBM41+CBM48+GH13
  AB6D20_020585 (PulA) [XNT05743.1]
CBM48+GH13
  AB6D20_020630 (GlgX) [XNT05384.1]
  AB6D20_020455 (GlgB) [XNT05356.1]
CBM50
  AB6D20_002090 [XNT02680.1]
  AB6D20_004620 (NlpD) [XNT03105.1]
  AB6D20_024930 [XNT04451.1]
CBM50+CBM50+CBM50
  AB6D20_000235 [XNT02367.1]

Together, these records describe Vibrio splendidus 10N.239.311.D03.